Pathway: Porphyrin metabolism - Montipora foliosa
KEGG pathway mfoo00860
Organism: Montipora foliosa (Eukaryotes > Animals > other Eumetazoa > Cnidarians)
Projected from a reference pathway through KEGG orthologs, so not all of it need apply to this organism.
Only part of this genome's gene assignments is listed here.
Class: Metabolism > Metabolism of cofactors and vitamins

Heme biosynthesis, animals and fungi, glycine => heme (module M00868, complete in this genome)
1) Glycine => 5-Aminolevulinate. Succinyl-CoA + Glycine <=> 5-Aminolevulinate + CoA + CO2 (R00830, EC 2.3.1.37). Catalysed by 5-aminolevulinate synthase: 138011773.
2) 5-Aminolevulinate => Porphobilinogen. 2 5-Aminolevulinate <=> Porphobilinogen + 2 H2O (R00036, EC 4.2.1.24). Catalysed by porphobilinogen synthase: 137993136.
3) Porphobilinogen => Hydroxymethylbilane. 4 Porphobilinogen + H2O <=> Hydroxymethylbilane + 4 Ammonia (R00084, EC 2.5.1.61). Catalysed by hydroxymethylbilane synthase: 137984043.
4) Hydroxymethylbilane => Uroporphyrinogen III. Hydroxymethylbilane <=> Uroporphyrinogen III + H2O (R03165, EC 4.2.1.75). Catalysed by uroporphyrinogen-III synthase: 138006394.
5) Uroporphyrinogen III => Coproporphyrinogen III. Uroporphyrinogen III <=> Coproporphyrinogen III + 4 CO2 (R03197, EC 4.1.1.37). Catalysed by uroporphyrinogen decarboxylase: 137973933.
6) Coproporphyrinogen III => Protoporphyrinogen IX. Coproporphyrinogen III + Oxygen <=> Protoporphyrinogen IX + 2 CO2 + 2 H2O (R03220, EC 1.3.3.3). Catalysed by coproporphyrinogen III oxidase: 137975428.
7) Protoporphyrinogen IX => Protoporphyrin. Protoporphyrinogen IX + 3 Oxygen <=> Protoporphyrin + 3 Hydrogen peroxide (R03222, EC 1.3.3.4). Catalysed by protoporphyrinogen/coproporphyrinogen III oxidase: 137982216.
8) Protoporphyrin => Heme. Protoporphyrin + Fe2+ <=> Heme + 2 H+ (R00310, EC 4.98.1.1). Catalysed by protoporphyrin/coproporphyrin ferrochelatase: 138008136.

Heme biosynthesis, bacteria, glutamyl-tRNA => coproporphyrin III => heme (module M00926, partly present)
1) L-Glutamyl-tRNA(Glu) => (S)-4-Amino-5-oxopentanoate. Reaction R04109.
2) (S)-4-Amino-5-oxopentanoate => 5-Aminolevulinate. Reaction R02272.
3) 5-Aminolevulinate => Porphobilinogen. Reaction R00036 (137993136), as in step 2 of module M00868.
4) Porphobilinogen => Hydroxymethylbilane. Reaction R00084 (137984043), as in step 3 of module M00868.
5) Hydroxymethylbilane => Uroporphyrinogen III. Reaction R03165 (138006394), as in step 4 of module M00868.
6) Uroporphyrinogen III => Coproporphyrinogen III. Reaction R03197 (137973933), as in step 5 of module M00868.
7) Coproporphyrinogen III => Coproporphyrin III. Coproporphyrinogen III + 3 Oxygen <=> Coproporphyrin III + 3 Hydrogen peroxide (R04178, EC 1.3.3.15). Catalysed by protoporphyrinogen/coproporphyrinogen III oxidase: 137982216.
8) Coproporphyrin III => Fe-coproporphyrin III. Fe-coproporphyrin III + 2 H+ <=> Coproporphyrin III + Fe2+ (R11329, EC 4.99.1.9). Catalysed by protoporphyrin/coproporphyrin ferrochelatase: 138008136.
9) Fe-coproporphyrin III => Heme. Reaction R11522.

Further reactions
* L-Glutamate => L-Glutamyl-tRNA(Glu). tRNA(Glu) + L-Glutamate + ATP <=> L-Glutamyl-tRNA(Glu) + Diphosphate + AMP (R05578, EC 6.1.1.17). Catalysed by bifunctional glutamyl/prolyl-tRNA synthetase: 137984370.
* Cob(II)yrinate a,c diamide => Adenosyl cobyrinate a,c diamide. 2 ATP + 2 Cob(II)yrinate a,c diamide + [Reduced NADPH---hemoprotein reductase] <=> 2 Triphosphate + 2 Adenosyl cobyrinate a,c diamide + [Oxidized NADPH---hemoprotein reductase] (R12184, EC 2.5.1.17). Catalysed by cob(I)alamin adenosyltransferase: 137975770.
* Cob(I)yrinate a,c diamide => Adenosyl cobyrinate a,c diamide. Cob(I)yrinate a,c diamide + ATP <=> Adenosyl cobyrinate a,c diamide + Triphosphate (R05220, EC 2.5.1.17). Catalysed by cob(I)alamin adenosyltransferase: 137975770.
* Uroporphyrinogen I => Coproporphyrinogen I. Uroporphyrinogen I <=> Coproporphyrinogen I + 4 CO2 (R04972, EC 4.1.1.37). Catalysed by uroporphyrinogen decarboxylase: 137973933.
* Fe2+ => Fe3+. Oxygen + 4 Fe2+ + 4 H+ <=> 4 Fe3+ + 2 H2O (R00078, EC 1.16.3.1). Catalysed by frataxin: 137992004.
* Biliverdin => Bilirubin. Bilirubin + NAD+ <=> Biliverdin + NADH + H+ (R02391, EC 1.3.1.24). Catalysed by biliverdin reductase: 138007955.
* Bilirubin => Bilirubin beta-diglucuronide. 2 UDP-glucuronate + Bilirubin <=> 2 UDP + Bilirubin beta-diglucuronide (R02389, EC 2.4.1.17). Catalysed by glucuronosyltransferase: 137984572, 137984804, 137985249, 137990898, 137993413.
* Bilirubin beta-diglucuronide => D-Urobilinogen. Bilirubin beta-diglucuronide + 2 H2O + 3 Reduced acceptor <=> D-Urobilinogen + 2 D-Glucuronate + 3 Acceptor (R04979, EC 3.2.1.31). Catalysed by beta-glucuronidase: 137976350.
* Biliverdin => Bilirubin. Bilirubin + NADP+ <=> Biliverdin + NADPH + H+ (R02393, EC 1.3.1.24). Catalysed by biliverdin reductase: 138007955.
* Heme => Cytochrome c. Cytochrome c <=> Apocytochrome c + Heme (R02480, EC 4.4.1.17). Catalysed by cytochrome c heme-lyase: 137973413.
* Heme => Heme O. Heme + H2O + trans,trans-Farnesyl diphosphate <=> Heme O + Diphosphate (R07411, EC 2.5.1.141). Catalysed by heme o synthase: 137971006.
* Heme O => Heme A. Heme O + H2O + 2 Acceptor <=> Heme A + 2 Reduced acceptor (R07412, EC 1.17.99.9). Catalysed by heme a synthase: 138006530.
* Cob(I)alamin => Cobamide coenzyme. ATP + Cob(I)alamin <=> Triphosphate + Cobamide coenzyme (R01492, EC 2.5.1.17). Catalysed by cob(I)alamin adenosyltransferase: 137975770.
* Cobinamide => Adenosyl cobinamide. ATP + Cobinamide <=> Triphosphate + Adenosyl cobinamide (R07268, EC 2.5.1.17). Catalysed by cob(I)alamin adenosyltransferase: 137975770.

Modules complete in this genome
* Heme biosynthesis, animals and fungi, glycine => heme (M00868)
